A pathway in Sus scrofa.

How the pathway is wired:
- AMPK (PRKAG1, PRKAA2, PRKAA1, PRKAG2, PRKAB2, PRKAG3, PRKAB1) -| AKT1S1:MLST8:MTOR:RPTOR:DEPTOR complex
- AMPK (PRKAG1, PRKAA2, PRKAA1, PRKAG2, PRKAB2, PRKAG3, PRKAB1) => ATG14:2xPIK3R4:2xPIK3C3:2xBECN1:AMBRA1:UVRAG complex
- AMPK (PRKAG1, PRKAA2, PRKAA1, PRKAG2, PRKAB2, PRKAG3, PRKAB1) => ULK1:ATG101:RB1CC1:ATG13 complex
- AKT1S1:MLST8:MTOR:RPTOR:DEPTOR complex -| ATG14:2xPIK3R4:2xPIK3C3:2xBECN1:AMBRA1:UVRAG complex
- AKT1S1:MLST8:MTOR:RPTOR:DEPTOR complex -| ULK1:ATG101:RB1CC1:ATG13 complex
- ATG14:2xPIK3R4:2xPIK3C3:2xBECN1:AMBRA1:UVRAG complex => PtdIns3P
- ULK1:ATG101:RB1CC1:ATG13 complex => Phagophore (PtdIns3P)
- Phagophore (PtdIns3P) => (ATG5, PE, WIPI2, ATG16L1, ATG12, PtdIns3P, MAP1LC3B)
- (ATG5, PE, WIPI2, ATG16L1, ATG12, PtdIns3P, MAP1LC3B) => Autophagosome
- Autophagosome + Lysosome => Autolysosome
- MAP1LC3B binds (ATG7, MAP1LC3B)
- (ATG7, MAP1LC3B) => ATG3
- ATG3 binds MAP1LC3B
- ATG9A => endoplasmic reticulum
- endoplasmic reticulum => Phagophore (PtdIns3P)
- Omegasome => endoplasmic reticulum
- ATG9A => Autophagosome
- ATG9A => (ATG5, PE, WIPI2, ATG16L1, ATG12, PtdIns3P, MAP1LC3B)

Members (30): ATG14, PIK3R4, PRKAG1, ATG5, PRKAA2, AKT1S1, PIK3C3, BECN1, MAP1LC3B, AMBRA1, ATG3, WIPI2, PRKAA1, ULK1, PRKAG2, ATG16L1, MLST8, UVRAG, PRKAB2, MTOR, ATG101, PRKAG3, ATG9A, RPTOR, ATG12, RB1CC1, DEPTOR, PRKAB1, ATG7, ATG13

Compounds: PE, PtdIns3P

Pathway name: Autophagy
Sus scrofa pathway, WikiPathways WP4923
This pathway was inferred from Homo sapiens pathway WP4923.gpml (WP4923_r140969) with a 100.0% conversion rate.
Classified as: autophagy pathway; cell death pathway

Autophagy is a process by which cells degrade intracellular components, including organelles, proteins, and foreign bodies. Autophagy is inhibited by mTORC1 and activated by AMPK. The process requires four steps: initiation, formation, membrane expansion, and maturation.  These steps are characterized by the structures that are roughly represented by the depicted structures: the omegasome, phagophore, autophagosome and autolysosome. It requires formation of the autophagosome, a double-membrane structure filled with the isolated cytoplasmic material that the cell is removing. The autophagosome eventually fuses with the lysosome to form the autolysosome.

Diagram labels: mTORC1; ULK1 complex; PtdIns3K complex; Phagophore; Initiation; Formation; Membrane expansion; Maturation
Literature for components:
- PRKAA1: PMID 30140075
References:
- Jang M et al. (2018) AMPK contributes to autophagosome maturation and lysosomal fusion. Sci Rep. PMID 30140075
- Yu L et al. (2018) Autophagy pathway: Cellular and molecular mechanisms. Autophagy. PMID 28933638
- Tamargo-Gómez I et al. (2018) AMPK: Regulation of Metabolic Dynamics in the Context of Autophagy. Int J Mol Sci. PMID 30501132
- Kim BW et al. . PMID 30081750